Dimethylallyl diphosphate biosynthesis in Cochleicola gelatinilyticus

Class: Isoprenoid biosynthesis. Proteins placed by automatic annotation (unreviewed entries).

Other members. Genes: ULVI_01730 (A0A167KAJ1)
